Trehalose biosynthesis in Amnibacterium flavum

Class: Glycan biosynthesis. Proteins placed by automatic annotation (unreviewed entries).

Member: alpha,alpha-trehalose-phosphate synthase (UDP-forming) (EC 2.4.1.15). Genes: otsA (DDQ50_05875, A0A2V1HY90)
  D-glucose 6-phosphate + UDP-alpha-D-glucose = alpha,alpha-trehalose 6-phosphate + UDP + H(+) [RHEA:18889]
Member: trehalose-phosphatase (EC 3.1.3.12). Genes: otsB (DDQ50_05880, A0A2V1HVL3)
  alpha,alpha-trehalose 6-phosphate + H2O = alpha,alpha-trehalose + phosphate [RHEA:23420]
Other members. Genes: treZ (DDQ50_09275, A0A2V1HQI1)
